Lipopolysaccharide biosynthesis in Lachnospiraceae nov ERR2230148
Subsystem of AGORA2 Lachnospiraceae nov ERR2230148, a genome-scale metabolic model of Lachnospiraceae nov ERR2230148, version 2.01. It holds 3 reactions and 4 genes.
Reactions are grouped by the subsystem they have in other AGORA2 strains.

1. D-glycero-D-manno-heptose 1,7-bisphosphate phosphatase, EC 3.1.3.82, 3.1.3.83
   D-Glycero-D-manno-heptose 1,7-bisphosphate + Water => D-Glycero-D-manno-heptose 1-phosphate + hydrogenphosphate  (cytoplasm)
   Genes: ERR2230148.contigs.RAST.CDS.1815 or ERR2230148.contigs.RAST.CDS.636

2. 3-deoxy-manno-octulosonate cytidylyltransferase, EC 2.7.7.38
   CTP + 3-Deoxy-D-manno-2-octulosonate => CMP-3-deoxy-D-manno-octulosonate + Diphosphate  (cytoplasm)
   Genes: ERR2230148.contigs.RAST.CDS.762

3. dTDP-4-dehydrorhamnose reductase, reversible, EC 1.1.1.133
   dTDP-4-dehydro-6-deoxy-L-mannose(2-) + proton + Nicotinamide adenine dinucleotide phosphate - reduced <=> dTDP-L-rhamnose + Nicotinamide adenine dinucleotide phosphate  (cytoplasm)
   Genes: ERR2230148.contigs.RAST.CDS.2486